# Cell wall organisation > pectin > rhamnogalacturonan II > biosynthesis > 2-keto-3-deoxymanno-octulosonic acid (KDO) biosynthesis > CMP-KDO synthetase

Organism: Beta vulgaris subsp. vulgaris
Source: MapMan bin assignment (MapMan store resource 534)

Genes assigned to this bin (1):
- bv4_096820_iheh

Identifier: 21.3.3.1.2.3
Parent bin: Cell wall organisation > pectin > rhamnogalacturonan II > biosynthesis > 2-keto-3-deoxymanno-octulosonic acid (KDO) biosynthesis
